MapMan bin: Coenzyme metabolism > chlorophyll metabolism
Species: Lonicera japonica
Database: MapMan bin assignment (PLAZA 5.0)
Identifier: 7.13
Parent bin: Coenzyme metabolism
Child terms with annotated genes: Coenzyme metabolism > chlorophyll metabolism > chlorophyll biosynthesis (22); Coenzyme metabolism > chlorophyll metabolism > chlorophyll catabolism (14); Coenzyme metabolism > chlorophyll metabolism > chlorophyll homeostasis (1)

Coenzyme metabolism > chlorophyll metabolism > chlorophyll biosynthesis (22):
- Lj1A1078T64
- Lj1A1196T40
- Lj1A305G18
- Lj1A727T55
- Lj1C109T5
- Lj1C727G5
- Lj1C730T15
- Lj1C848G9
- Lj2C71T11
- Lj2P906T15
- Lj3A950T42
- Lj4A628G54
- Lj5A141T90
- Lj6C54T1
- Lj6P670T41
- Lj7A342T52
- Lj8A158T81
- Lj9A434G78
- Lj9C486T5
- Lj9P464T76
- Lju124A41T48
- Lju124C41T11

Coenzyme metabolism > chlorophyll metabolism > chlorophyll catabolism (14):
Lj2A1005T32, Lj1C213G3, Lj2A202G52, Lj6P644T21, Lj8C243G1, Lj9A642T54, Lj2A1166T42, Lj6A644T31, Lj3A630T51, Lj7C414G3, Lj7A69G43, Lj4A686T50, Lj6C645T4, Lj7A651T30

Coenzyme metabolism > chlorophyll metabolism > chlorophyll homeostasis (1):
Lj8A297T6
